# Selenocompound metabolism - Brucella ovis
KEGG pathway bov00450
Organism: Brucella ovis (Prokaryotes > Bacteria > Alphaproteobacteria > Brucella)
Genes are placed on KEGG's reference pathway by orthology. The organism may not use every step.
Class: Metabolism > Metabolism of other amino acids

## Reactions
  L-Selenocysteine => L-Alanine + Hydrogen selenide. L-Selenocysteine + Reduced acceptor <=> Hydrogen selenide + L-Alanine + Acceptor (R03599, EC 4.4.1.16). Catalysed by cysteine desulfurase / selenocysteine lyase: BOV_0928.
  Selenate => Adenylyl selenate. ATP + Selenate <=> Diphosphate + Adenylyl selenate (R04929, EC 2.7.7.4). Catalysed by bifunctional enzyme CysN/CysC: cysNC (BOV_0186); sulfate adenylyltransferase subunit 2: cysD (BOV_0185).
  L-Selenocystathionine => Selenohomocysteine. L-Selenocystathionine + H2O <=> Selenohomocysteine + Ammonia + Pyruvate (R04941, EC 4.4.1.13). Catalysed by cysteine-S-conjugate beta-lyase: metC (BOV_0734).
  Selenohomocysteine => L-Selenomethionine. Selenohomocysteine + 5-Methyltetrahydropteroyltri-L-glutamate <=> L-Selenomethionine + Tetrahydropteroyltri-L-glutamate (R09365, EC 2.1.1.13). Catalysed by 5-methyltetrahydrofolate--homocysteine methyltransferase: metH (BOV_0182).
  L-Selenomethionine => Selenomethionyl-tRNA(Met). ATP + L-Selenomethionine + tRNA(Met) <=> AMP + Diphosphate + Selenomethionyl-tRNA(Met) (R04773, EC 6.1.1.10). Catalysed by methionyl-tRNA synthetase: metG (BOV_0962).
  Selenite => Hydrogen selenide. Hydrogen selenide + 3 NADP+ + 3 H2O <=> Selenite + 3 NADPH + 5 H+ (R03596, EC 1.8.1.9). Catalysed by thioredoxin reductase (NADPH): BOV_0993, trxB (BOV_1450).
  Methylselenic acid => Methaneselenol. 2 NADPH + 2 H+ + Methylselenic acid <=> 2 NADP+ + 2 H2O + Methaneselenol (R09372, EC 1.8.1.9). Catalysed by thioredoxin reductase (NADPH): BOV_0993, trxB.
